Organism: Galdieria sulphuraria
Source: MapMan bin assignment (Mercator4 X4, Ensembl Plants 39)

Ribonucleotide (RN) anabolism (9):
Gasu_01220, Gasu_21160, Gasu_22640, Gasu_25000, Gasu_29980, Gasu_46700, Gasu_48850, Gasu_51560, Gasu_55490

Catabolism (5):
Gasu_14360, Gasu_27140, Gasu_35840, Gasu_62880, Gasu_65630

Phosphotransfers (6):
Gasu_08370, Gasu_26710, Gasu_50690, Gasu_30030, Gasu_02550, Gasu_41080

Salvage pathway (6):
- Gasu_57180 (AMP deaminase)
- Gasu_41990 (hypoxanthine phosphoribosyltransferase)
- Gasu_27970 (adenine phosphoribosyltransferase)
- Gasu_11970 (adenosine kinase)
- Gasu_58430 (IMP dehydrogenase)
- Gasu_08210 (adenosine kinase)

MapMan bin: Nucleotide metabolism > purines
Identifier: 6.1
Parent bin: Nucleotide metabolism
Child terms with annotated genes: Nucleotide metabolism > purines > ribonucleotide (RN) anabolism (9); Nucleotide metabolism > purines > catabolism (5); Nucleotide metabolism > purines > phosphotransfers (6); Nucleotide metabolism > purines > salvage pathway (6)
